FAD biosynthesis in Janthinobacterium psychrotolerans

Class: Cofactor biosynthesis. Proteins placed by automatic annotation (unreviewed entries).

Sub-pathway: FAD from FMN
Step 1 of 1: FAD synthase (EC 2.7.7.2); riboflavin kinase (EC 2.7.1.26). Genes: ASR47_101711 (A0A1A7C3H6)
  FMN + ATP + H(+) = FAD + diphosphate [RHEA:17237]
  riboflavin + ATP = FMN + ADP + H(+) [RHEA:14357]
